Fatty acid biosynthesis in Mola mola

Class: Lipid metabolism. Proteins placed by automatic annotation (unreviewed entries).

Member: 3-hydroxyacyl-[acyl-carrier-protein] dehydratase (EC 4.2.1.59); 3-oxoacyl-[acyl-carrier-protein] reductase (EC 1.1.1.100); beta-ketoacyl-[acyl-carrier-protein] synthase I (EC 2.3.1.41); [acyl-carrier-protein] S-malonyltransferase (EC 2.3.1.39); enoyl-[acyl-carrier-protein] reductase (NADPH, Re-specific) (EC 1.3.1.39); enoyl-[acyl-carrier-protein] reductase (EC 1.3.1.104); oleoyl-[acyl-carrier-protein] hydrolase (EC 3.1.2.14); [acyl-carrier-protein] S-acetyltransferase (EC 2.3.1.38). Genes: ENSMMOG00000001171.1 (A0A3Q4ABW2)
  a (3R)-hydroxyacyl-[ACP] = a (2E)-enoyl-[ACP] + H2O [RHEA:13097]
  (3R)-hydroxydecanoyl-[ACP] = (2E)-decenoyl-[ACP] + H2O [RHEA:41860]
  a (3R)-hydroxyacyl-[ACP] + NADP(+) = a 3-oxoacyl-[ACP] + NADPH + H(+) [RHEA:17397]
  a fatty acyl-[ACP] + malonyl-[ACP] + H(+) = a 3-oxoacyl-[ACP] + holo-[ACP] + CO2 [RHEA:22836]
  holo-[ACP] + malonyl-CoA = malonyl-[ACP] + CoA [RHEA:41792]
  octanoyl-[ACP] + malonyl-[ACP] + H(+) = 3-oxodecanoyl-[ACP] + holo-[ACP] + CO2 [RHEA:41852]
  hexanoyl-[ACP] + malonyl-[ACP] + H(+) = 3-oxooctanoyl-[ACP] + holo-[ACP] + CO2 [RHEA:41836]
  decanoyl-[ACP] + malonyl-[ACP] + H(+) = 3-oxododecanoyl-[ACP] + holo-[ACP] + CO2 [RHEA:41868]
  tetradecanoyl-[ACP] + malonyl-[ACP] + H(+) = 3-oxohexadecanoyl-[ACP] + holo-[ACP] + CO2 [RHEA:41900]
  dodecanoyl-[ACP] + malonyl-[ACP] + H(+) = 3-oxotetradecanoyl-[ACP] + holo-[ACP] + CO2 [RHEA:41884]
  butanoyl-[ACP] + malonyl-[ACP] + H(+) = 3-oxohexanoyl-[ACP] + holo-[ACP] + CO2 [RHEA:41820]
  a 2,3-saturated acyl-[ACP] + NADP(+) = a (2E)-enoyl-[ACP] + NADPH + H(+) [RHEA:22564]
  (3R)-hydroxyhexadecanoyl-[ACP] = (2E)-hexadecenoyl-[ACP] + H2O [RHEA:41908]
  (3R)-hydroxyoctanoyl-[ACP] = (2E)-octenoyl-[ACP] + H2O [RHEA:41844]
  (2E)-butenoyl-[ACP] + NADPH + H(+) = butanoyl-[ACP] + NADP(+) [RHEA:41812]
  3-oxooctanoyl-[ACP] + NADPH + H(+) = (3R)-hydroxyoctanoyl-[ACP] + NADP(+) [RHEA:41840]
  (3R)-hydroxydodecanoyl-[ACP] = (2E)-dodecenoyl-[ACP] + H2O [RHEA:41876]
  (3R)-hydroxybutanoyl-[ACP] = (2E)-butenoyl-[ACP] + H2O [RHEA:41808]
  3-oxohexanoyl-[ACP] + NADPH + H(+) = (3R)-hydroxyhexanoyl-[ACP] + NADP(+) [RHEA:41824]
  hexadecanoyl-[ACP] + malonyl-[ACP] + H(+) = 3-oxooctadecanoyl-[ACP] + holo-[ACP] + CO2 [RHEA:41916]
  3-oxobutanoyl-[ACP] + NADPH + H(+) = (3R)-hydroxybutanoyl-[ACP] + NADP(+) [RHEA:41804]
  (3R)-hydroxyhexanoyl-[ACP] = (2E)-hexenoyl-[ACP] + H2O [RHEA:41828]
  3-oxodecanoyl-[ACP] + NADPH + H(+) = (3R)-hydroxydecanoyl-[ACP] + NADP(+) [RHEA:41856]
  (3R)-hydroxytetradecanoyl-[ACP] = (2E)-tetradecenoyl-[ACP] + H2O [RHEA:41892]
  3-oxohexadecanoyl-[ACP] + NADPH + H(+) = (3R)-hydroxyhexadecanoyl-[ACP] + NADP(+) [RHEA:41904]
  (2E)-decenoyl-[ACP] + NADPH + H(+) = decanoyl-[ACP] + NADP(+) [RHEA:41864]
  (2E)-dodecenoyl-[ACP] + NADPH + H(+) = dodecanoyl-[ACP] + NADP(+) [RHEA:41880]
  3-oxododecanoyl-[ACP] + NADPH + H(+) = (3R)-hydroxydodecanoyl-[ACP] + NADP(+) [RHEA:41872]
  (2E)-octenoyl-[ACP] + NADPH + H(+) = octanoyl-[ACP] + NADP(+) [RHEA:41848]
  (3R)-hydroxyoctadecanoyl-[ACP] = (2E)-octadecenoyl-[ACP] + H2O [RHEA:41924]
  acetyl-[ACP] + malonyl-[ACP] + H(+) = 3-oxobutanoyl-[ACP] + holo-[ACP] + CO2 [RHEA:41800]
  3-oxotetradecanoyl-[ACP] + NADPH + H(+) = (3R)-hydroxytetradecanoyl-[ACP] + NADP(+) [RHEA:41888]
  hexadecanoyl-[ACP] + H2O = hexadecanoate + holo-[ACP] + H(+) [RHEA:41932]
  (2E)-tetradecenoyl-[ACP] + NADPH + H(+) = tetradecanoyl-[ACP] + NADP(+) [RHEA:41896]
  (2E)-hexenoyl-[ACP] + NADPH + H(+) = hexanoyl-[ACP] + NADP(+) [RHEA:41832]
  (2E)-hexadecenoyl-[ACP] + NADPH + H(+) = hexadecanoyl-[ACP] + NADP(+) [RHEA:41912]
  3-oxooctadecanoyl-[ACP] + NADPH + H(+) = (3R)-hydroxyoctadecanoyl-[ACP] + NADP(+) [RHEA:41920]
  (2E)-octadecenoyl-[ACP] + NADPH + H(+) = octadecanoyl-[ACP] + NADP(+) [RHEA:41928]
  holo-[ACP] + acetyl-CoA = acetyl-[ACP] + CoA [RHEA:41788]
  tetradecanoyl-[ACP] + H2O = tetradecanoate + holo-[ACP] + H(+) [RHEA:30123]
Member: very-long-chain 3-oxoacyl-CoA synthase (EC 2.3.1.199). Genes: ELOVL1 (A0A3Q3VIG0), ELOVL4 (A0A3Q3WPX8), ELOVL7 (A0A3Q4AEB7)
  a very-long-chain acyl-CoA + malonyl-CoA + H(+) = a very-long-chain 3-oxoacyl-CoA + CO2 + CoA [RHEA:32727]
Member: [acyl-carrier-protein] S-malonyltransferase (EC 2.3.1.39). Genes: ENSMMOG00000004612.1 (A0A3Q3VTC9), ENSMMOG00000001571.1 (A0A3Q3VTD9), ENSMMOG00000004608.1 (A0A3Q3VWB1)
  holo-[ACP] + malonyl-CoA = malonyl-[ACP] + CoA [RHEA:41792]
Member: very-long-chain (3R)-3-hydroxyacyl-CoA dehydratase (EC 4.2.1.134). Genes: ENSMMOG00000002924.1 (A0A3Q3VRB7), ENSMMOG00000004252.1 (A0A3Q3VSG2), ENSMMOG00000007918.1 (A0A3Q3WMX9), ENSMMOG00000019595.1 (A0A3Q4BVD6)
  a very-long-chain (3R)-3-hydroxyacyl-CoA = a very-long-chain (2E)-enoyl-CoA + H2O [RHEA:45812]
  (3R)-hydroxyhexadecanoyl-CoA = (2E)-hexadecenoyl-CoA + H2O [RHEA:39159]
